# Vesicle trafficking > post-Golgi trafficking > vesicle tethering > RAB-GTPase guanyl-nucleotide exchange

Organism: Vanilla planifolia
Source: MapMan bin assignment (PLAZA 5.0)

Vesicle trafficking > post-Golgi trafficking > vesicle tethering > RAB-GTPase guanyl-nucleotide exchange > RAB-H1 GTPase nucleotide exchange factor (LOT) (1):
HPP92_002998

Identifier: 22.3.4.3
Parent bin: Vesicle trafficking > post-Golgi trafficking > vesicle tethering
Child terms with annotated genes: Vesicle trafficking > post-Golgi trafficking > vesicle tethering > RAB-GTPase guanyl-nucleotide exchange > RAB-H1 GTPase nucleotide exchange factor (LOT) (1)
